Organism: Vasconcelosia minhoensis LEGE 07310. Proteins placed by automatic annotation (unreviewed entries).

Sub-pathway: (S)-tetrahydrodipicolinate from L-aspartate
Step 1 of 4: aspartate kinase (EC 2.7.2.4). Genes: IQ241_14595 (A0A8J7ANU2)
  L-aspartate + ATP = 4-phospho-L-aspartate + ADP [RHEA:23776]
Step 2 of 4: aspartate-semialdehyde dehydrogenase (EC 1.2.1.11). Genes: asd (IQ241_11115, A0A8J7A6S7)
  L-aspartate 4-semialdehyde + phosphate + NADP(+) = 4-phospho-L-aspartate + NADPH + H(+) [RHEA:24284]
Step 3 of 4: 4-hydroxy-tetrahydrodipicolinate synthase (EC 4.3.3.7). Genes: dapA (IQ241_11110, A0A8J7APF6)
  L-aspartate 4-semialdehyde + pyruvate = (2S,4S)-4-hydroxy-2,3,4,5-tetrahydrodipicolinate + H2O + H(+) [RHEA:34171]
Step 4 of 4: 4-hydroxy-tetrahydrodipicolinate reductase (EC 1.17.1.8). Genes: dapB (IQ241_24550, A0A8J7AAB1)
  (S)-2,3,4,5-tetrahydrodipicolinate + NADP(+) + H2O = (2S,4S)-4-hydroxy-2,3,4,5-tetrahydrodipicolinate + NADPH + H(+) [RHEA:35331]
  (S)-2,3,4,5-tetrahydrodipicolinate + NAD(+) + H2O = (2S,4S)-4-hydroxy-2,3,4,5-tetrahydrodipicolinate + NADH + H(+) [RHEA:35323]

Sub-pathway: LL-2,6-diaminopimelate from (S)-tetrahydrodipicolinate (aminotransferase route)
Step 1 of 1: LL-diaminopimelate aminotransferase (EC 2.6.1.83). Genes: dapL (IQ241_22585, A0A8J7AYD2)
  (2S,6S)-2,6-diaminopimelate + 2-oxoglutarate = (S)-2,3,4,5-tetrahydrodipicolinate + L-glutamate + H2O + H(+) [RHEA:23988]

Sub-pathway: DL-2,6-diaminopimelate from LL-2,6-diaminopimelate
Step 1 of 1: diaminopimelate epimerase (EC 5.1.1.7). Genes: dapF (IQ241_01335, A0A8J7DK50)
  (2S,6S)-2,6-diaminopimelate = meso-2,6-diaminopimelate [RHEA:15393]

Sub-pathway: L-lysine from DL-2,6-diaminopimelate
Step 1 of 1: diaminopimelate decarboxylase (EC 4.1.1.20). Genes: lysA (IQ241_12340, A0A8J7ADS6)
  meso-2,6-diaminopimelate + H(+) = L-lysine + CO2 [RHEA:15101]

Pathway: L-lysine biosynthesis via DAP pathway (amino-acid biosynthesis) in Vasconcelosia minhoensis LEGE 07310.
